O-Antigen nucleotide sugar biosynthesis - Vermiphilus pyriformis
KEGG pathway vpm00541
Organism: Vermiphilus pyriformis (Prokaryotes > Bacteria > Bacteria incertae sedis > Vermiphilus)
The steps and any description are KEGG's general ones. This genome's genes are matched to them by orthology.
Class: Metabolism > Glycan biosynthesis and metabolism

Reactions
* dTDP-glucose => dTDP-4-oxo-6-deoxy-D-glucose. dTDP-glucose <=> dTDP-4-oxo-6-deoxy-D-glucose + H2O (R06513, EC 4.2.1.46). Catalysed by dTDP-glucose 4,6-dehydratase: KG892_01560.
* D-Glucose 1-phosphate <=> UDP-glucose. UTP + D-Glucose 1-phosphate <=> Diphosphate + UDP-glucose (R00289, EC 2.7.7.9). Catalysed by UTP--glucose-1-phosphate uridylyltransferase: KG892_00325.
* N-Acetyl-alpha-D-glucosamine 1-phosphate => UDP-N-acetyl-alpha-D-glucosamine. UTP + N-Acetyl-alpha-D-glucosamine 1-phosphate <=> Diphosphate + UDP-N-acetyl-alpha-D-glucosamine (R00416, EC 2.7.7.23). Catalysed by bifunctional UDP-N-acetylglucosamine pyrophosphorylase / glucosamine-1-phosphate N-acetyltransferase: KG892_02170, KG892_04780.
